Thiamine diphosphate biosynthesis in Bifidobacterium castoris

Class: Cofactor biosynthesis. Proteins placed by automatic annotation (unreviewed entries).

Sub-pathway: 4-methyl-5-(2-phosphoethyl)-thiazole from 5-(2-hydroxyethyl)-4-methylthiazole
Step 1 of 1: hydroxyethylthiazole kinase (EC 2.7.1.50). Genes: thiM (D2E22_1153, A0A430F6I8)
  5-(2-hydroxyethyl)-4-methylthiazole + ATP = 4-methyl-5-(2-phosphooxyethyl)-thiazole + ADP + H(+) [RHEA:24212]

Sub-pathway: thiamine phosphate from 4-amino-2-methyl-5-diphosphomethylpyrimidine and 4-methyl-5-(2-phosphoethyl)-thiazole
Step 1 of 1: thiamine phosphate synthase (EC 2.5.1.3); hydroxymethylpyrimidine kinase (EC 2.7.1.49); phosphooxymethylpyrimidine kinase (EC 2.7.4.7). Genes: thiE (D2E22_1152, A0A430F6F1)
  2-(2-carboxy-4-methylthiazol-5-yl)ethyl phosphate + 4-amino-2-methyl-5-(diphosphooxymethyl)pyrimidine + 2 H(+) = thiamine phosphate + CO2 + diphosphate [RHEA:47848]
  4-methyl-5-(2-phosphooxyethyl)-thiazole + 4-amino-2-methyl-5-(diphosphooxymethyl)pyrimidine + H(+) = thiamine phosphate + diphosphate [RHEA:22328]
  2-[(2R,5Z)-2-carboxy-4-methylthiazol-5(2H)-ylidene]ethyl phosphate + 4-amino-2-methyl-5-(diphosphooxymethyl)pyrimidine + 2 H(+) = thiamine phosphate + CO2 + diphosphate [RHEA:47844]
  4-amino-5-hydroxymethyl-2-methylpyrimidine + ATP = 4-amino-2-methyl-5-(phosphooxymethyl)pyrimidine + ADP + H(+) [RHEA:23096]
  4-amino-2-methyl-5-(phosphooxymethyl)pyrimidine + ATP = 4-amino-2-methyl-5-(diphosphooxymethyl)pyrimidine + ADP [RHEA:19893]

Not placed at a step:
Member: aminopyrimidine aminohydrolase (EC 3.5.99.2). Genes: D2E22_0969 (A0A430F7Q6)
  4-amino-5-aminomethyl-2-methylpyrimidine + H2O = 4-amino-5-hydroxymethyl-2-methylpyrimidine + NH4(+) [RHEA:31799]
  thiamine + H2O = 5-(2-hydroxyethyl)-4-methylthiazole + 4-amino-5-hydroxymethyl-2-methylpyrimidine + H(+) [RHEA:17509]
